Organism: Nocardia gamkensis. Proteins placed by automatic annotation (unreviewed entries).

Member: diacylglycerol O-acyltransferase (EC 2.3.1.20). Genes: HGB38_12245 (A0A7X6L392), HGB38_17510 (A0A7X6L5E0), HGB38_21360 (A0A7X6L6H5), HGB38_33560 (A0A7X6LAT9), HGB38_29915 (A0A7X6R691)
  an acyl-CoA + a 1,2-diacyl-sn-glycerol = a triacyl-sn-glycerol + CoA [RHEA:10868]

Pathway: triacylglycerol biosynthesis (glycerolipid metabolism) in Nocardia gamkensis.
